# Mineral absorption - Papio anubis (olive baboon)
KEGG pathway panu04978
Organism: Papio anubis (olive baboon) (Eukaryotes > Animals > Mammals > Primates)
Genes are placed on KEGG's reference pathway by orthology. The organism may not use every step.
Class: Organismal Systems > Digestive system

[Interactions and regulation (reference wiring, genes placed by orthology)]
Calcitriol binds VDR.
VDR induces expression of SLC34A1/SLC34A3/SLC34A2, TRPV6, S100G, ATP2B3 group (ATP2B3, ATP2B1, ATP2B2, ATP2B4) and SLC8A3/SLC8A2/SLC8A1.
Calcium cation binds S100G.
S100G dissociates from Calcium cation.
Copper binds 100999208 [MT1_2].
100999208 [MT1_2] binds Zinc cation.
SLC40A1 binds HEPHL1/HEPH.
Fe3+ binds TF.

[Genes]
HMOX1 (100999853): heme oxygenase 1 [K00510; EC 1.14.14.18]
FTH1 (101022614): ferritin heavy chain [K00522; EC 1.16.3.1]
FXYD2 (103877943): sodium/potassium-transporting ATPase subunit gamma isoform X2 [K01538]
ATP1A1 (101007483): sodium/potassium-transporting ATPase subunit alpha-1 isoform X1 [K01539; EC 7.2.2.13]
ATP1A4 (101014462): sodium/potassium-transporting ATPase subunit alpha-4 isoform X1 [K01539; EC 7.2.2.13]
ATP1A3 (101015462): sodium/potassium-transporting ATPase subunit alpha-3 [K01539; EC 7.2.2.13]
ATP1A2 (103877144): sodium/potassium-transporting ATPase subunit alpha-2 [K01539; EC 7.2.2.13]
ATP1B2 (101006275): sodium/potassium-transporting ATPase subunit beta-2 [K01540]
ATP1B1 (101006820): sodium/potassium-transporting ATPase subunit beta-1 [K01540]
ATP1B4 (101010604): protein ATP1B4 isoform X2 [K01540]
ATP1B3 (101021451): sodium/potassium-transporting ATPase subunit beta-3 isoform X2 [K01540]
TRPV6 (101001150): transient receptor potential cation channel subfamily V member 6 [K04975]
TRPM6 (101012927): transient receptor potential cation channel subfamily M member 6 isoform X1 [K04981; EC 2.7.11.1]
101025161: transient receptor potential cation channel subfamily M member 7 isoform X1 [K04982; EC 2.7.11.1]
116268503: transient receptor potential cation channel subfamily M member 7-like isoform X1 [K04982; EC 2.7.11.1]
CLCN2 (101002540): chloride channel 2 [K05011]
SLC6A19 (101024082): solute carrier family 6 (neurotransmitter transporter) member 19 [K05334]
SLC8A3 (101014415): sodium/calcium exchanger 3 isoform X5 [K05849]
SLC8A2 (101026425): sodium/calcium exchanger 2 isoform X1 [K05849]
SLC8A1 (101026732): sodium/calcium exchanger 1 isoform X1 [K05849]
ATP2B3 (101008158): plasma membrane calcium-transporting ATPase 3 [K05850; EC 7.2.2.10]
ATP2B1 (101013979): plasma membrane calcium-transporting ATPase 1 isoform X2 [K05850; EC 7.2.2.10]
ATP2B2 (101021808): plasma membrane calcium-transporting ATPase 2 isoform X5 [K05850; EC 7.2.2.10]
ATP2B4 (101022739): plasma membrane calcium-transporting ATPase 4 isoform X1 [K05850; EC 7.2.2.10]
101019786: cytochrome b reductase 1 isoform X1 [K08370; EC 7.2.1.3]
VDR (101026835): vitamin D3 receptor [K08539]
101023625: ferritin light chain [K13625]
SLC26A3 (100999782): solute carrier family 26 (chloride anion exchanger), member 3 [K14078]
SLC5A1 (100137235): solute carrier family 5 (sodium/glucose cotransporter), member 1 [K14158]
SLC46A1 (101023836): proton-coupled folate transporter isoform X2 [K14613]
SLC34A1 (100998619): solute carrier family 34 (sodium-dependent phosphate cotransporter) [K14683]
SLC34A3 (101003574): solute carrier family 34 (sodium-dependent phosphate cotransporter) [K14683]
SLC34A2 (101011533): solute carrier family 34 (sodium-dependent phosphate cotransporter) [K14683]
SLC40A1 (101001469): solute carrier family 40 (iron-regulated transporter), member 1 [K14685]
SLC31A1 (101024040): solute carrier family 31 (copper transporter), member 1 [K14686]
SLC30A1 (101022870): solute carrier family 30 (zinc transporter), member 1 [K14688]
SLC26A6 (103882083): solute carrier family 26 (sulfate anion transporter), member 6 [K14704]
SLC26A9 (101002062): solute carrier family 26 (sulfate anion transporter), member 9 [K14706]
SLC39A4 (101018696): solute carrier family 39 (zinc transporter), member 4 [K14710]
S100G (101008391): protein S100-G [K14734]
HEPHL1 (101005563): hephaestin-like protein 1 isoform X2 [K14735; EC 1.16.3.1]
HEPH (101017617): hephaestin isoform X2 [K14735; EC 1.16.3.1]
TF (100999642): serotransferrin [K14736]
STEAP1 (100137457): metalloreductase STEAP1 [K14737; EC 1.16.1.-]
STEAP2 (100137458): metalloreductase STEAP2 [K14738; EC 1.16.1.-]
100999208: metallothionein-1F [K14739]
ATP7B (101006616): copper-transporting ATPase 2 isoform X5 [K17686; EC 7.2.2.8]
ATP7A (101015373): copper-transporting ATPase 1 isoform X1 [K17686; EC 7.2.2.8]
SLC11A2 (101014799): natural resistance-associated macrophage protein 2 [K21398]
HMOX2 (101007549): heme oxygenase 2 [K21418; EC 1.14.14.18]
